Isoprenoid biosynthesis in Ureibacillus thermosphaericus A1

Genome GCF_002370195.2 (Bacilli); 9 of 18 orthologous groups present.

- GlpA, Glycerol-3-phosphate dehydrogenase (COG0578; EC 1.1.5.3): UtA1_RS08660 (WP_096550717.1, 555 aa)
- GpsA, Glycerol-3-phosphate dehydrogenase (COG0240; EC 1.1.1.94): UtA1_RS09310 (WP_096550810.1, 337 aa)
- Dxr, 1-deoxy-D-xylulose 5-phosphate reductoisomerase (COG0743; EC 1.1.1.267): UtA1_RS08380 (WP_096550680.1, 381 aa)
- IspA, Geranylgeranyl pyrophosphate synthase (COG0142; EC 2.5.1.10): UtA1_RS09355 (WP_096550815.1, 324 aa), UtA1_RS10620 (WP_016837753.1, 294 aa)
- IspD, 2-C-methyl-D-erythritol 4-phosphate cytidylyltransferase (COG1211; EC 2.7.7.60): UtA1_RS03385 (WP_096550052.1, 236 aa)
- IspE, 4-diphosphocytidyl-2-C-methyl-D-erythritol 2-phosphate synthase (COG1947; EC 2.7.1.148): UtA1_RS02440 (WP_096549928.1, 288 aa)
- IspF, 2-C-methyl-D-erythritol 2,4-cyclodiphosphate synthase (COG0245; EC 4.6.1.12): UtA1_RS03390 (WP_016838532.1, 159 aa)
- IspG, 4-hydroxy-3-methylbut-2-enyl diphosphate synthase IspG/GcpE (COG0821; EC 1.17.7.1;EC 1.17.7.3): UtA1_RS11565 (WP_096551157.1, 366 aa)
- IspH, 4-Hydroxy-3-methylbut-2-enyl diphosphate reductase IspH (COG0761; EC 1.17.7.4): UtA1_RS11710 (WP_096551191.1, 323 aa)
Not found in this genome: DAK1 (COG2376), GldA (COG0371), PksG (COG3425), HMG1 (COG1257), ERG12 (COG1577), ERG8 (COG3890), MVD1 (COG3407), Idi (COG1443), LldD (COG1304)
